Carbohydrate-active enzymes of one genome, by CAZy family (locus or protein name [GenBank protein]).
Glycoside Hydrolases (GH) in 36 proteins; GlycosylTransferases (GT) in 49 proteins; Polysaccharide Lyases (PL) in 2 proteins; Carbohydrate Esterases (CE) in 3 proteins; Auxiliary Activitys (AA) in 1 proteins; Carbohydrate-Binding Modules (CBM) in 9 proteins

GH1
  ACEY25_14615 [XYP36919.1]
  ACEY25_14610 [XYP36918.1]
GH2
  ACEY25_12610 [XYP36561.1]
GH3
  ACEY25_09905 (NagZ) [XYP36072.1]
  ACEY25_11060 (BglX) [XYP36281.1]
GH8
  ACEY25_16865 [XYP39069.1]
GH13
  ACEY25_07005 (AmyA) [XYP38672.1]
  ACEY25_08245 [XYP38894.1]
  ACEY25_16255 [XYP37219.1]
GH15
  ACEY25_11095 [XYP36287.1]
GH19
  ACEY25_14260 (fragment) [XYP36853.1]
  ACEY25_14280 [XYP36857.1]
GH20
  ACEY25_15230 [XYP37029.1]
GH23
  ACEY25_14205 (MltC) [XYP36845.1]
  ACEY25_03180 (SltY) [XYP38963.1]
  ACEY25_09640 (EmtA) [XYP36024.1]
  ACEY25_04790 (MltF) [XYP38269.1]
GH23+CBM50+CBM50
  ACEY25_12960 (MltD) [XYP36627.1]
GH28
  ACEY25_06845 [XYP38646.1]
GH32
  ACEY25_09325 [XYP35962.1]
  ACEY25_08460 (fragment) [XYP38934.1]
GH37
  ACEY25_09620 (TreA) [XYP36020.1]
  ACEY25_01815 [XYP37732.1]
GH43
  ACEY25_03700 [XYP38074.1]
GH68
  ACEY25_17280 [XYP37410.1]
GH73
  ACEY25_04570 (FlgJ) [XYP38230.1]
  ACEY25_10025 (FlgJ) [XYP36095.1]
GH77
  ACEY25_16275 (MalQ) [XYP37222.1]
GH102
  ACEY25_13560 (MltA) [XYP36727.1]
GH103
  ACEY25_13165 (MltB) [XYP36653.1]
GH186
  ACEY25_10165 [XYP36122.1]
  ACEY25_05990 [XYP38489.1]
GHnc
  ACEY25_14265 [XYP36854.1]
  ACEY25_13320 [XYP36684.1]
GT2
  ACEY25_06515 [XYP38587.1]
  ACEY25_00405 [XYP37492.1]
  ACEY25_10160 (MdoH) [XYP36121.1]
  ACEY25_06600 [XYP38604.1]
  ACEY25_11815 (ArnC) [XYP36411.1]
  ACEY25_06530 [XYP38590.1]
  ACEY25_01555 [XYP37688.1]
  ACEY25_00445 [XYP37500.1]
  ACEY25_07130 [XYP38995.1]
  ACEY25_12445 [XYP36531.1]
  ACEY25_16885 (BcsA) [XYP37335.1]
GT4
  ACEY25_06545 [XYP38593.1]
  ACEY25_06605 [XYP38605.1]
  ACEY25_00425 [XYP37496.1]
  ACEY25_06525 [XYP38589.1]
  ACEY25_00420 [XYP37495.1]
  ACEY25_00455 [XYP37502.1]
GT5
  ACEY25_16320 (GlgA) [XYP37231.1]
GT8
  ACEY25_06850 [XYP38647.1]
GT9
  ACEY25_00465 (RfaF) [XYP37504.1]
  ACEY25_00415 [XYP37494.1]
  ACEY25_00460 (RfaC) [XYP37503.1]
  ACEY25_00440 [XYP37499.1]
  ACEY25_00430 (RfaQ) [XYP37497.1]
GT19
  ACEY25_04135 (LpxB) [XYP38151.1]
GT20
  ACEY25_07175 (OtsA) [XYP38700.1]
  ACEY25_06010 [XYP38493.1]
GT26
  ACEY25_00915 (WecG) [XYP37588.1]
GT28
  ACEY25_03495 (MurG) [XYP38035.1]
GT30
  ACEY25_00410 (WaaA) [XYP37493.1]
GT35
  ACEY25_16315 (GlgP) [XYP37230.1]
  ACEY25_16280 (MalP) [XYP37223.1]
GT41
  ACEY25_04470 [XYP38210.1]
GT51
  ACEY25_15500 (MtgA) [XYP37079.1]
  ACEY25_03960 (MrcB) [XYP38120.1]
  ACEY25_16205 (MrcA) [XYP37209.1]
  ACEY25_11415 [XYP36340.1]
GT56
  ACEY25_00905 [XYP37586.1]
GT81
  ACEY25_09880 [XYP36067.1]
GT83
  ACEY25_11800 (ArnT) [XYP36408.1]
GT107+GT107
  ACEY25_04625 [XYP38241.1]
GT111+GT8
  ACEY25_06590 [XYP38602.1]
GT119
  ACEY25_03490 (FtsW) [XYP38034.1]
  ACEY25_11680 (MrdB) [XYP36386.1]
GT120
  ACEY25_00910 (WzyE) [XYP37587.1]
GT121
  ACEY25_00450 [XYP37501.1]
GT122
  ACEY25_06520 [XYP38588.1]
GTnc
  ACEY25_11045 [XYP36278.1]
PL1
  ACEY25_13850 [XYP36778.1]
PL3
  ACEY25_14315 [XYP36863.1]
CE4
  ACEY25_12915 (PuuE) [XYP36620.1]
CE9
  ACEY25_11540 (NagA) [XYP36364.1]
CE11
  ACEY25_03525 (LpxC) [XYP38041.1]
AA10+CBM73
  ACEY25_03550 (GbpA) [XYP38046.1]
CBM5
  ACEY25_06295 [XYP38546.1]
CBM48+GH13
  ACEY25_16330 (GlgX) [XYP37233.1]
  ACEY25_16335 (GlgB) [XYP37234.1]
CBM50
  ACEY25_07350 (MepM) [XYP38732.1]
  ACEY25_12410 (LysM) [XYP36524.1]
  ACEY25_13340 (NlpD) [XYP39048.1]
CBM50+CBM50
  ACEY25_02250 (AmiB) [XYP38958.1]

Together, these records describe Erwinia amylovora JL2-1-P.